# Pdk2
Organism: Mus musculus (translated from human by orthology)
Identifier: Q9JK42
Protein name: [Pyruvate dehydrogenase (acetyl-transferring)] kinase isozyme 2, mitochondrial

Regulation collected from pathway and interaction resources:
- Pdk1 ([Pyruvate dehydrogenase (acetyl-transferring)] kinase isozyme 1, mitochondrial) acts on Pdk2 [BioGRID, HINT, HPRD, PhosphoPoint, SPIKE; PMID 12573248, 26496610, 32707033, 33961781, 16189514]
- Akt1 (RAC-alpha serine/threonine-protein kinase) acts on Pdk2 [HPRD, PhosphoPoint; PMID 10438924]
- Sgk1 (Serine/threonine-protein kinase Sgk1) acts on Pdk2 [HPRD, PhosphoPoint; PMID 10191262]
- Signalling regulators without a cited paper, each activates Pdk2: Nek6 [Wang]
- Foxp3 (Forkhead box protein P3) regulates transcription of Pdk2 [HTRIdb; PMID 20554955]
- Ppara (Peroxisome proliferator-activated receptor alpha) induces transcription of Pdk2 [ExTRI, KEGG, NTNU.Curated; PMID 17669420]
- Transcription factors without a cited paper, each regulates transcription of Pdk2: Myc [HOCOMOCO, JASPAR, RegNetwork, TRED, DoRothEA confidence C]
- Binding partners, no direction known: Pdk2 [HINT, HPRD; PMID 32444142, 11483605, 11978179, 12816949]